Organism: Galactobacter valiniphilus. Proteins placed by automatic annotation (unreviewed entries).

Sub-pathway: D-glyceraldehyde 3-phosphate and beta-D-fructose 6-phosphate from D-ribose 5-phosphate and D-xylulose 5-phosphate (non-oxidative stage)
Step 2 of 3: transaldolase (EC 2.2.1.2). Genes: tal (DWB68_08640, A0A399J958)
  D-sedoheptulose 7-phosphate + D-glyceraldehyde 3-phosphate = D-erythrose 4-phosphate + beta-D-fructose 6-phosphate [RHEA:17053]

Sub-pathway: D-ribulose 5-phosphate from D-glucose 6-phosphate (oxidative stage)
Step 1 of 3: glucose-6-phosphate dehydrogenase (NADP(+)) (EC 1.1.1.49); glucose-6-phosphate dehydrogenase [NAD(P)(+)] (EC 1.1.1.363). Genes: zwf (DWB68_08630, A0A399JCZ9)
  D-glucose 6-phosphate + NADP(+) = 6-phospho-D-glucono-1,5-lactone + NADPH + H(+) [RHEA:15841]
Step 3 of 3: phosphogluconate dehydrogenase (NADP(+)-dependent, decarboxylating) (EC 1.1.1.44). Genes: DWB68_09280 (A0A399J934)
  6-phospho-D-gluconate + NADP(+) = D-ribulose 5-phosphate + CO2 + NADPH [RHEA:10116]

Pathway: pentose phosphate pathway (carbohydrate degradation) in Galactobacter valiniphilus.
